Serine biosynthesis in Luteimicrobium xylanilyticum HY-24

Genome GCF_009429125.1 (Actinomycetota); 4 of 4 orthologous groups present.

- SerA, Phosphoglycerate dehydrogenase (COG0111; EC 1.1.1.95): KDY119_RS07360 (WP_036951352.1, 399 aa), KDY119_RS11410 (WP_227994318.1, 346 aa), KDY119_RS11655 (WP_153022342.1, 315 aa)
- SerC, Phosphoserine aminotransferase (COG1932; EC 2.6.1.52): KDY119_RS14430 (WP_227994364.1, 377 aa)
- SerB, Phosphoserine phosphatase (COG0560; EC 3.1.3.3): KDY119_RS02465 (WP_227994485.1, 261 aa), KDY119_RS03405 (WP_153021933.1, 263 aa), KDY119_RS07975 (WP_227994567.1, 224 aa)
- GlyA, Glycine/serine hydroxymethyltransferase (COG0112; EC 2.1.2.1): KDY119_RS04740 (WP_036952288.1, 432 aa)
